MapMan bin: RNA processing > mRNA silencing > transacting siRNA pathway > endoribonuclease (DCL4)
Species: Zostera marina
Database: MapMan bin assignment (PLAZA 5.0)
Identifier: 16.9.1.3
Parent bin: RNA processing > mRNA silencing > transacting siRNA pathway

Genes assigned to this bin (1):
- Zosma03g01760
